EMBL GEMs Hyphomonas neptunium ATCC 15444: Murein Biosynthesis
Organism: Hyphomonas neptunium ATCC 15444
12 reactions and 9 genes.
The model file names no subsystems; reactions are grouped by the subsystem or pathway that their identifiers have in BiGG, VMH, KEGG or MetaCyc, so a group may be only a fragment of its pathway.

1. Murein D,D-carboxypeptidase (murein5p3p) (periplasm), EC 3.4.16.4
   H2O + Two linked disacharide pentapeptide and tripeptide murein units (uncrosslinked, middle of chain) => D-Alanine + Two linked disacharide tetrapeptide and tripeptide murein units (uncrosslinked, middle of chain)  (periplasm)
   Genes: WP_011645432.1 or WP_011646047.1 or WP_011646818.1

2. Murein L,D-carboxypeptidase (murein4p3p) (periplasm), EC 3.4.17.13
   H2O + Two linked disacharide tetrapeptide and tripeptide murein units (uncrosslinked, middle of chain) => D-Alanine + Two linked disacharide tripeptide murein units (uncrosslinked, middle of chain)  (periplasm)

3. Murein polymerizing transglycosylase
   2 Undecaprenyl-diphospho-N-acetylmuramoyl-(N-acetylglucosamine)-L-ala-D-glu-meso-2,6-diaminopimeloyl-D-ala-D-ala [cytosol] => 2 H+ [cytosol] + 2 Undecaprenyl diphosphate [cytosol] + Two linked disacharide pentapeptide murein units (uncrosslinked, middle of chain) [periplasm]
   Genes: WP_011645796.1 or WP_011646912.1 or WP_011647976.1 or WP_011648004.1 or (WP_011645549.1 and WP_011647976.1)

4. Murein crosslinking transpeptidase 1A:(A2pm->D-ala) (periplasm)
   Two linked disacharide pentapeptide murein units (uncrosslinked, middle of chain) => D-Alanine + Two disacharide linked murein units, pentapeptide crosslinked tetrapeptide (A2pm->D-ala) (middle of chain)  (periplasm)
   Genes: WP_011647909.1

5. Murein D,D-carboxypeptidase (murein5px4p) (periplasm), EC 3.4.16.4
   H2O + Two disacharide linked murein units, pentapeptide crosslinked tetrapeptide (A2pm->D-ala) (middle of chain) => D-Alanine + Two disacharide linked murein units, tetrapeptide corsslinked tetrapeptide (A2pm->D-ala) (middle of chain)  (periplasm)
   Genes: WP_011645432.1 or WP_011646047.1 or WP_011646818.1

6. Murein crosslinking transpeptidase 1B:(A2pm->A2pm) (periplasm)
   Two linked disacharide pentapeptide murein units (uncrosslinked, middle of chain) => D-Alanyl-D-alanine + Two disacharide linked murein units, pentapeptide corsslinked tripeptide (A2pm->A2pm) (middle of chain)  (periplasm)
   Genes: WP_011647909.1

7. Murein D,D-carboxypeptidase (murein5p5p) (periplasm), EC 3.4.16.4
   H2O + Two linked disacharide pentapeptide murein units (uncrosslinked, middle of chain) => D-Alanine + Two linked disacharide pentapeptide and tetrapeptide murein units (uncrosslinked, middle of chain)  (periplasm)
   Genes: WP_011645432.1 or WP_011646047.1 or WP_011646818.1

8. Murein D,D-carboxypeptidase (murein5p4p) (periplasm), EC 3.4.16.4
   H2O + Two linked disacharide pentapeptide and tetrapeptide murein units (uncrosslinked, middle of chain) => D-Alanine + Two linked disacharide tetrapeptide murein units (uncrosslinked, middle of chain)  (periplasm)
   Genes: WP_011645432.1 or WP_011646047.1 or WP_011646818.1

9. Murein L,D-carboxypeptidase (murein4p4p) (periplasm), EC 3.4.17.13
   H2O + Two linked disacharide tetrapeptide murein units (uncrosslinked, middle of chain) => D-Alanine + Two linked disacharide tetrapeptide and tripeptide murein units (uncrosslinked, middle of chain)  (periplasm)

10. Murein polymerizing transglycosylase 2 (three linked units)
   Undecaprenyl-diphospho-N-acetylmuramoyl-(N-acetylglucosamine)-L-ala-D-glu-meso-2,6-diaminopimeloyl-D-ala-D-ala [cytosol] + Two linked disacharide pentapeptide murein units (uncrosslinked, middle of chain) [periplasm] => H+ [cytosol] + Undecaprenyl diphosphate [cytosol] + Three linked disacharide pentapeptide murein units (uncrosslinked, middle of chain) [periplasm]
   Genes: WP_011647976.1 or (WP_011645549.1 and WP_011647976.1)

11. Murein crosslinking transpeptidase 1A:(A2pm->D-ala) (periplasm)
   Three linked disacharide pentapeptide murein units (uncrosslinked, middle of chain) => 2 D-Alanine + Three disacharide linked murein units (pentapeptide crosslinked tetrapeptide (A2pm->D-ala) tetrapeptide corsslinked tetrapeptide (A2pm->D-ala)) (middle of chain)  (periplasm)
   Genes: WP_011647909.1

12. Murein D,D-carboxypeptidase (murein5px4px4p) (periplasm), EC 3.4.16.4
   H2O + Three disacharide linked murein units (pentapeptide crosslinked tetrapeptide (A2pm->D-ala) tetrapeptide corsslinked tetrapeptide (A2pm->D-ala)) (middle of chain) => D-Alanine + Three disacharide linked murein units (tetrapeptide crosslinked tetrapeptide (A2pm->D-ala) & tetrapeptide corsslinked tetrapeptide (A2pm->D-ala)) (middle of chain)  (periplasm)
   Genes: WP_011645432.1 or WP_011646047.1 or WP_011646818.1